# Ether lipid metabolism - Hydrogenophaga crassostreae
KEGG pathway hyl00565
Organism: Hydrogenophaga crassostreae (Prokaryotes > Bacteria > Betaproteobacteria > Hydrogenophaga)
The steps and any description are KEGG's general ones. This genome's genes are matched to them by orthology.
Only part of this genome's gene assignments is listed here.
Class: Metabolism > Lipid metabolism

## Reactions
  O-1-Alk-1-enyl-2-acyl-sn-glycero-3-phosphoethanolamine => 1-(1-Alkenyl)-sn-glycero-3-phosphoethanolamine. O-1-Alk-1-enyl-2-acyl-sn-glycero-3-phosphoethanolamine + H2O <=> 1-(1-Alkenyl)-sn-glycero-3-phosphoethanolamine + Carboxylate (R07379, EC 3.1.1.4). Catalysed by phospholipase A1/A2: LPB072_18815.
  1-Radyl-2-acyl-sn-glycero-3-phosphocholine => 1-Organyl-2-lyso-sn-glycero-3-phosphocholine. 1-Radyl-2-acyl-sn-glycero-3-phosphocholine + H2O <=> 1-Organyl-2-lyso-sn-glycero-3-phosphocholine + Carboxylate (R07387, EC 3.1.1.4). Catalysed by phospholipase A1/A2: LPB072_18815.
